# RNA processing > RNA 3'-end processing > mRNA polyadenylation

Organism: Triticum turgidum
Source: MapMan bin assignment (PLAZA 5.0)

RNA processing > RNA 3'-end processing > mRNA polyadenylation > poly(A) RNA polymerase activity (18):
TRITD5Av1G048030 TRITD6Av1G193520 TRITD2Av1G256600 TRITD2Bv1G161340 TRITD2Bv1G031950 TRITD6Bv1G185570 TRITD6Av1G096660 TRITD7Bv1G152110 TRITD4Bv1G022760 TRITD4Av1G182710 TRITD2Av1G017100 TRITD7Bv1G033720 TRITD4Av1G059690 TRITD7Av1G057010 TRITD7Av1G192250 TRITD4Bv1G113310 TRITD6Bv1G092480 TRITD2Av1G024670

RNA processing > RNA 3'-end processing > mRNA polyadenylation > Cleavage and Polyadenylation Specificity Factor (CPSF) complex (21):
TRITD4Bv1G017890, TRITD3Bv1G153890, TRITD2Bv1G018580, TRITD5Av1G171130, TRITD5Bv1G162280, TRITD5Bv1G245650, TRITD5Bv1G123850, TRITD5Bv1G223550, TRITD5Av1G224190, TRITD2Bv1G026090, TRITD6Av1G164560, TRITD2Av1G019750, TRITD6Bv1G150060, TRITD7Bv1G194220, TRITD5Bv1G069670, TRITD2Av1G013680, TRITD3Av1G173120, TRITD5Av1G077480, TRITD4Av1G188570, TRITD5Bv1G186620, TRITD7Av1G246060

RNA processing > RNA 3'-end processing > mRNA polyadenylation > Cleavage Stimulatory Factor (CstF) complex (7):
TRITD1Bv1G185230, TRITD3Bv1G023990, TRITD4Av1G170670, TRITD4Bv1G033820, TRITD5Av1G204920, TRITD3Av1G020600, TRITD1Av1G194490

RNA processing > RNA 3'-end processing > mRNA polyadenylation > Cleavage Factor I (CF-Im) complex (8):
TRITD1Av1G202900, TRITD1Bv1G193360, TRITD2Av1G291140, TRITD2Bv1G164580, TRITD2Bv1G261030, TRITD5Av1G154780, TRITD7Av1G174670, TRITD7Bv1G131560

RNA processing > RNA 3'-end processing > mRNA polyadenylation > Cleavage Factor II (CF-IIm) complex (6):
TRITD4Av1G202640, TRITD4Bv1G002580, TRITD6Av1G084390, TRITD6Bv1G089070, TRITD7Av1G145350, TRITD7Bv1G095840

Identifier: 16.3.1
Parent bin: RNA processing > RNA 3'-end processing
Child terms with annotated genes: RNA processing > RNA 3'-end processing > mRNA polyadenylation > poly(A) RNA polymerase activity (18); RNA processing > RNA 3'-end processing > mRNA polyadenylation > Cleavage and Polyadenylation Specificity Factor (CPSF) complex (21); RNA processing > RNA 3'-end processing > mRNA polyadenylation > Cleavage Stimulatory Factor (CstF) complex (7); RNA processing > RNA 3'-end processing > mRNA polyadenylation > Cleavage Factor I (CF-Im) complex (8); RNA processing > RNA 3'-end processing > mRNA polyadenylation > Cleavage Factor II (CF-IIm) complex (6)
